Chromatin organisation > DNA methylation > RNA-independent DNA methylation > BRAT1-BRP1 anti-silencing regulator complex > component BRP1
Sorghum bicolor, MapMan bin assignment (PLAZA 5.0)

Identifier: 12.5.2.6.2
Parent bin: Chromatin organisation > DNA methylation > RNA-independent DNA methylation > BRAT1-BRP1 anti-silencing regulator complex

Genes assigned to this bin (1):
- LOC8080826 (uncharacterized LOC8080826)
